Organism: Rattus norvegicus (translated from human by orthology)
Modification: phosphorylation
Evidence: text mining, prediction, high-throughput screens or automatic expansion of pathway diagrams; not curated as such by hand; the effect may be indirect

Proteins and sites reported downstream:
Kdr: Tyr1171 [REACH; PMID 33162828]

Upstream protein: Tnfrsf9